Pathway: Sulfoquinovose metabolism - Actinomyces respiraculi
KEGG pathway arep00566
Organism: Actinomyces respiraculi (Prokaryotes > Bacteria > Actinomycetota > Actinomyces)
The steps and any description are KEGG's general ones. This genome's genes are matched to them by orthology.

## Reactions
- 6-Sulfo-beta-D-quinovose <=> 6-Deoxy-6-sulfo-D-fructose (R10765, EC 5.3.1.31). Catalysed by sulfoquinovose isomerase: ID810_00505.
- (2R)-3-Sulfolactate <=> 3-Sulfopyruvate. (2R)-3-Sulfolactate + NAD+ <=> 3-Sulfopyruvate + NADH + H+ (R07136, EC 1.1.1.37). Catalysed by malate dehydrogenase: ID810_03240.
